Organism: Pollutimonas nitritireducens. Proteins placed by automatic annotation (unreviewed entries).

Sub-pathway: 2-hydroxy-3-oxobutyl phosphate from D-ribulose 5-phosphate
Step 1 of 1: 3,4-dihydroxy-2-butanone-4-phosphate synthase (EC 4.1.99.12). Genes: ribB (CR155_18755, A0A2N4UBB4)
  D-ribulose 5-phosphate = (2S)-2-hydroxy-3-oxobutyl phosphate + formate + H(+) [RHEA:18457]

Sub-pathway: 5-amino-6-(D-ribitylamino)uracil from GTP
Step 1 of 4: GTP cyclohydrolase II (EC 3.5.4.25). Genes: ribA (CR155_05925, A0A2N4UJ02)
  GTP + 4 H2O = 2,5-diamino-6-hydroxy-4-(5-phosphoribosylamino)-pyrimidine + formate + 2 phosphate + 3 H(+) [RHEA:23704]
Step 2 of 4: diaminohydroxyphosphoribosylaminopyrimidine deaminase (EC 3.5.4.26); 5-amino-6-(5-phosphoribosylamino)uracil reductase (EC 1.1.1.193). Genes: ribD (CR155_04950, A0A2N4UJ99)
  2,5-diamino-6-hydroxy-4-(5-phosphoribosylamino)-pyrimidine + H2O + H(+) = 5-amino-6-(5-phospho-D-ribosylamino)uracil + NH4(+) [RHEA:21868]
  5-amino-6-(5-phospho-D-ribitylamino)uracil + NADP(+) = 5-amino-6-(5-phospho-D-ribosylamino)uracil + NADPH + H(+) [RHEA:17845]

Sub-pathway: riboflavin from 2-hydroxy-3-oxobutyl phosphate and 5-amino-6-(D-ribitylamino)uracil
Step 1 of 2: 6,7-dimethyl-8-ribityllumazine synthase (EC 2.5.1.78). Genes: ribH (CR155_18760, A0A2N4UBD3)
  (2S)-2-hydroxy-3-oxobutyl phosphate + 5-amino-6-(D-ribitylamino)uracil = 6,7-dimethyl-8-(1-D-ribityl)lumazine + phosphate + 2 H2O + H(+) [RHEA:26152]

Pathway: riboflavin biosynthesis (cofactor biosynthesis) in Pollutimonas nitritireducens.
